Purine nucleoside salvage in Microvirga makkahensis

Class: Purine metabolism. Proteins placed by automatic annotation (unreviewed entries).

Other members. Genes: GR328_09005 (A0A7X3MQY8)
